1,4-dihydroxy-2-naphthoate biosynthesis in Fructilactobacillus lindneri DSM 20690 = JCM 11027

Class: Quinol/quinone metabolism. Proteins placed by automatic annotation (unreviewed entries).

Sub-pathway: 1,4-dihydroxy-2-naphthoate from chorismate
Step 5 of 7: o-succinylbenzoate--CoA ligase (EC 6.2.1.26). Genes: menE (IV52_GL001131, A0A0R2JNW2)
  2-succinylbenzoate + ATP + CoA = 2-succinylbenzoyl-CoA + AMP + diphosphate [RHEA:17009]
Step 6 of 7: 1,4-dihydroxy-2-naphthoyl-CoA synthase (EC 4.1.3.36). Genes: menB (IV52_GL001130, A0A0R2JNZ9)
  2-succinylbenzoyl-CoA + H(+) = 1,4-dihydroxy-2-naphthoyl-CoA + H2O [RHEA:26562]
